A KEGG organism pathway
Organism: Pasteurellaceae bacterium NI1060 (Prokaryotes > Bacteria > other Gammaproteobacteria > unclassified Pasteurellaceae)
Derived from the reference map by orthology, which does not show that the pathway is active here.
Only part of this genome's gene assignments is listed here.

Reaction sequence 1:
(1) Pyruvate + Thiamin diphosphate => 2-(alpha-Hydroxyethyl)thiamine diphosphate. Pyruvate + Thiamin diphosphate <=> 2-(alpha-Hydroxyethyl)thiamine diphosphate + CO2 (R00014, EC 1.2.4.1). Catalysed by pyruvate dehydrogenase E1 component: AC062_0201.
(2) 2-(alpha-Hydroxyethyl)thiamine diphosphate + Enzyme N6-(lipoyl)lysine <=> [Dihydrolipoyllysine-residue acetyltransferase] S-acetyldihydrolipoyllysine + Thiamin diphosphate (R03270, EC 1.2.4.1). Catalysed by pyruvate dehydrogenase E1 component: AC062_0201.
(3) [Dihydrolipoyllysine-residue acetyltransferase] S-acetyldihydrolipoyllysine <=> Acetyl-CoA + Enzyme N6-(dihydrolipoyl)lysine. Acetyl-CoA + Enzyme N6-(dihydrolipoyl)lysine <=> CoA + [Dihydrolipoyllysine-residue acetyltransferase] S-acetyldihydrolipoyllysine (R02569, EC 2.3.1.12). Catalysed by pyruvate dehydrogenase E2 component (dihydrolipoyllysine-residue acetyltransferase): AC062_0200.
- Alternative to steps 1-3: Pyruvate => Acetyl-CoA. Pyruvate + CoA + NAD+ <=> Acetyl-CoA + CO2 + NADH + H+ (R00209, EC 1.2.1.104). Catalysed by pyruvate dehydrogenase E1 component: AC062_0201; dihydrolipoyl dehydrogenase: AC062_0198; pyruvate dehydrogenase E2 component (dihydrolipoyllysine-residue acetyltransferase): AC062_0200.
(4) Enzyme N6-(dihydrolipoyl)lysine <=> Enzyme N6-(lipoyl)lysine. Enzyme N6-(dihydrolipoyl)lysine + NAD+ <=> Enzyme N6-(lipoyl)lysine + NADH + H+ (R07618, EC 1.8.1.4). Catalysed by dihydrolipoyl dehydrogenase: AC062_0198.

Reaction sequence 2:
(1) Acetyl-CoA <=> Acetyl phosphate. Acetyl-CoA + Orthophosphate <=> CoA + Acetyl phosphate (R00230, EC 2.3.1.8). Catalysed by phosphate acetyltransferase: AC062_1973.
(2) Acetyl phosphate <=> Acetate. ATP + Acetate <=> ADP + Acetyl phosphate (R00315, EC 2.7.2.1). Catalysed by acetate kinase: AC062_1974.

Reaction sequence 3:
(1) Phosphoenolpyruvate + CO2 => Oxaloacetate. Orthophosphate + Oxaloacetate <=> H2O + Phosphoenolpyruvate + CO2 (R00345, EC 4.1.1.31). Catalysed by phosphoenolpyruvate carboxylase: AC062_2225.
(2) Oxaloacetate <=> (S)-Malate. (S)-Malate + NAD+ <=> Oxaloacetate + NADH + H+ (R00342, EC 1.1.1.37). Catalysed by malate dehydrogenase: AC062_2424.

Further reactions:
- (S)-Malate <=> Pyruvate + CO2. (S)-Malate + NADP+ <=> Pyruvate + CO2 + NADPH + H+ (R00216, EC 1.1.1.40). Catalysed by malate dehydrogenase (oxaloacetate-decarboxylating)(NADP+): AC062_1793.
- Phosphoenolpyruvate => Pyruvate. ATP + Pyruvate <=> ADP + Phosphoenolpyruvate (R00200, EC 2.7.1.40). Catalysed by pyruvate kinase: AC062_0079.
- Acetyl phosphate => Acetate. Acetyl phosphate + H2O <=> Acetate + Orthophosphate (R00317, EC 3.6.1.7). Catalysed by acylphosphatase: AC062_2120.
- Acetyl-CoA + Formate <=> Pyruvate. Acetyl-CoA + Formate <=> CoA + Pyruvate (R00212, EC 2.3.1.54). Catalysed by formate C-acetyltransferase: AC062_0632.
- Acetyl-CoA => Acetoacetyl-CoA. 2 Acetyl-CoA <=> CoA + Acetoacetyl-CoA (R00238, EC 2.3.1.9). Catalysed by acetyl-CoA C-acetyltransferase: AC062_1423.
- Acetyl-CoA => Malonyl-CoA. ATP + Acetyl-CoA + HCO3- <=> ADP + Orthophosphate + Malonyl-CoA (R00742, EC 6.4.1.2). Catalysed by acetyl-CoA carboxylase, biotin carboxylase subunit: AC062_0604; acetyl-CoA carboxylase carboxyl transferase subunit beta: AC062_0027; acetyl-CoA carboxylase biotin carboxyl carrier protein: AC062_0605.
- Acetyl-CoA => alpha-Isopropylmalate. alpha-Isopropylmalate + CoA <=> Acetyl-CoA + 3-Methyl-2-oxobutanoic acid + H2O (R01213, EC 2.3.3.13). Catalysed by 2-isopropylmalate synthase: AC062_1657.
- Pyruvate <=> (R)-Lactate. (R)-Lactate + Quinone <=> Pyruvate + Hydroquinone (R11591, EC 1.1.5.12). Catalysed by D-lactate dehydrogenase (quinone): AC062_1680.
- (R)-Lactate <=> Pyruvate. (R)-Lactate + NAD+ <=> Pyruvate + NADH + H+ (R00704, EC 1.1.1.28). Catalysed by D-lactate dehydrogenase (quinone): AC062_1680; D-lactate dehydrogenase: AC062_1931.
- Oxaloacetate <=> Phosphoenolpyruvate. ATP + Oxaloacetate <=> ADP + Phosphoenolpyruvate + CO2 (R00341, EC 4.1.1.49). Catalysed by phosphoenolpyruvate carboxykinase (ATP): AC062_0768.
- Phosphoenolpyruvate => Pyruvate. Nucleoside triphosphate + Pyruvate <=> NDP + Phosphoenolpyruvate (R02320, EC 2.7.1.40). Catalysed by pyruvate kinase: AC062_0079.
- Oxaloacetate => Pyruvate. Oxaloacetate + 2 Sodium cation <=> Pyruvate + CO2 + 2 Sodium cation (R12212, EC 7.2.4.2). Catalysed by oxaloacetate decarboxylase (Na+ extruding) subunit alpha: AC062_1185; oxaloacetate decarboxylase (Na+ extruding) subunit gamma: AC062_1186; carboxybiotin decarboxylase: AC062_1184.
- (S)-Malate <=> Fumarate. (S)-Malate <=> Fumarate + H2O (R01082, EC 4.2.1.2). Catalysed by fumarate hydratase, class II: AC062_0256.
- Fumarate => Succinate. Quinone + Succinate <=> Hydroquinone + Fumarate (R02164, EC 1.3.5.1). Catalysed by succinate dehydrogenase flavoprotein subunit: AC062_1752; succinate dehydrogenase iron-sulfur subunit: AC062_1751; succinate dehydrogenase subunit C: AC062_1750; succinate dehydrogenase subunit D: AC062_1749.
- Acetaldehyde <=> Acetate. Acetaldehyde + NAD+ + H2O <=> Acetate + NADH + H+ (R00710, EC 1.2.1.3). Catalysed by aldehyde dehydrogenase (NAD+): AC062_1681.
- (R)-S-Lactoylglutathione => (R)-Lactate. (R)-S-Lactoylglutathione + H2O <=> Glutathione + (R)-Lactate (R01736, EC 3.1.2.6). Catalysed by hydroxyacylglutathione hydrolase: AC062_2051.
- Methylglyoxal => (R)-Lactate. (R)-Lactate <=> Methylglyoxal + H2O (R09796, EC 4.2.1.130). Catalysed by D-lactate dehydratase / protein deglycase: AC062_0764.
- (R)-S-Lactoylglutathione <=> Methylglyoxal. (R)-S-Lactoylglutathione <=> Glutathione + Methylglyoxal (R02530, EC 4.4.1.5). Catalysed by lactoylglutathione lyase: AC062_0430.

This pathway is Pyruvate metabolism - Pasteurellaceae bacterium NI1060.
KEGG pathway pban00620
Class: Metabolism > Carbohydrate metabolism

Modules complete in this genome:
- Phosphate acetyltransferase-acetate kinase pathway, acetyl-CoA => acetate (M00579)
- CAM (Crassulacean acid metabolism), dark (M00168)
- Pyruvate oxidation, pyruvate => acetyl-CoA (M00307)
